L-threonine biosynthesis in [Emmonsia] crescens

Class: Amino-acid biosynthesis. Proteins placed by automatic annotation (unreviewed entries).

Sub-pathway: L-threonine from L-aspartate
Step 2 of 5: aspartate-semialdehyde dehydrogenase (EC 1.2.1.11). Genes: GX50_08385 (A0A2B7Z4P6)
  L-aspartate 4-semialdehyde + phosphate + NADP(+) = 4-phospho-L-aspartate + NADPH + H(+) [RHEA:24284]
Step 3 of 5: homoserine dehydrogenase (EC 1.1.1.3). Genes: GX50_01992 (A0A2B7ZPG0)
  L-homoserine + NADP(+) = L-aspartate 4-semialdehyde + NADPH + H(+) [RHEA:15761]
Step 4 of 5: homoserine kinase (EC 2.7.1.39). Genes: GX50_07788 (A0A2B7Z8C0)
  L-homoserine + ATP = O-phospho-L-homoserine + ADP + H(+) [RHEA:13985]

Not placed at a step:
Other members. Genes: GX50_05207 (A0A2B7ZFP9)
